AGORA2 Enterococcus gallinarum ERR2221362: Phenylalanine metabolism
Organism: Enterococcus gallinarum ERR2221362
8 reactions and 8 genes.

- D-Erythrose 4-phosphate + Water + Phosphoenolpyruvate -> 2-Dehydro-3-deoxy-D-arabino-heptonate 7-phosphate + hydrogenphosphate in the cytosol. 3-deoxy-D-arabino-heptulosonate 7-phosphate synthetase (EC 4.1.2.15), encoded by unknown gene and ERR2221362.contigs.RAST.CDS.2730 and unknown gene.
- 2-Dehydro-3-deoxy-D-arabino-heptonate 7-phosphate -> 3-Dehydroquinate + hydrogenphosphate in the cytosol. 3-dehydroquinate synthase (EC 4.2.3.4), encoded by ERR2221362.contigs.RAST.CDS.2729.
- 3-Dehydroquinate -> 3-Dehydroshikimate + Water in the cytosol. 3-dehydroquinate dehydratase, irreversible (EC 4.2.1.10), encoded by ERR2221362.contigs.RAST.CDS.363.
- 3-Dehydroshikimate + proton + Nicotinamide adenine dinucleotide phosphate - reduced <-> Nicotinamide adenine dinucleotide phosphate + Shikimate in the cytosol. shikimate dehydrogenase (EC 1.1.1.25), encoded by ERR2221362.contigs.RAST.CDS.2731.
- ATP + Shikimate -> ADP + proton + Shikimate 5-phosphate in the cytosol. shikimate kinase (EC 2.7.1.71), encoded by ERR2221362.contigs.RAST.CDS.2725.
- Phosphoenolpyruvate + Shikimate 5-phosphate <-> 5-O-(1-Carboxyvinyl)-3-phosphoshikimate + hydrogenphosphate in the cytosol. 3-phosphoshikimate 1-carboxyvinyltransferase (EC 2.5.1.19), encoded by ERR2221362.contigs.RAST.CDS.2726.
- 5-O-(1-Carboxyvinyl)-3-phosphoshikimate -> chorismate + hydrogenphosphate in the cytosol. chorismate synthase (EC 4.2.3.5), encoded by ERR2221362.contigs.RAST.CDS.2728.
- proton + Prephenate -> Carbon dioxide + Water + keto-phenylpyruvate in the cytosol. prephenate dehydratase (EC 4.2.1.51), encoded by ERR2221362.contigs.RAST.CDS.2724.

Genes: ERR2221362.contigs.RAST.CDS.2728, ERR2221362.contigs.RAST.CDS.2730, ERR2221362.contigs.RAST.CDS.2729, ERR2221362.contigs.RAST.CDS.363, ERR2221362.contigs.RAST.CDS.2724, ERR2221362.contigs.RAST.CDS.2726, ERR2221362.contigs.RAST.CDS.2731, ERR2221362.contigs.RAST.CDS.2725